NAD(+) biosynthesis in Pseudomonas lini

Class: Cofactor biosynthesis. Proteins placed by automatic annotation (unreviewed entries).

Sub-pathway: iminoaspartate from L-aspartate (oxidase route)
Step 1 of 1: L-aspartate oxidase (EC 1.4.3.16). Genes: SAMN04490191_5795 (A0A0J6HAV8)
  L-aspartate + O2 = iminosuccinate + H2O2 [RHEA:25876]

Sub-pathway: nicotinate D-ribonucleotide from nicotinate
Step 1 of 1: nicotinate phosphoribosyltransferase (EC 6.3.4.21). Genes: pncB (SAMN04490191_0446, A0A0J6K750)
  5-phospho-alpha-D-ribose 1-diphosphate + nicotinate + ATP + H2O = nicotinate beta-D-ribonucleotide + ADP + phosphate + diphosphate [RHEA:36163]

Sub-pathway: deamido-NAD(+) from nicotinate D-ribonucleotide
Step 1 of 1: nicotinate-nucleotide adenylyltransferase (EC 2.7.7.18). Genes: nadD (SAMN04490191_1827, A0A0J6H9Q7)
  nicotinate beta-D-ribonucleotide + ATP + H(+) = deamido-NAD(+) + diphosphate [RHEA:22860]

Sub-pathway: NAD(+) from deamido-NAD(+) (ammonia route)
Step 1 of 1: NAD(+) synthase (EC 6.3.1.5). Genes: nadE (SAMN04490191_0447, A0A0J6H3W5)
  deamido-NAD(+) + NH4(+) + ATP = AMP + diphosphate + NAD(+) + H(+) [RHEA:21188]

Sub-pathway: quinolinate from iminoaspartate
Step 1 of 1: quinolinate synthase (EC 2.5.1.72). Genes: nadA (SAMN04490191_2461, A0A0J6HDG9)
  iminosuccinate + dihydroxyacetone phosphate = quinolinate + phosphate + 2 H2O + H(+) [RHEA:25888]

Not placed at a step:
Other members. Genes: SAMN04490191_0205 (A0A0J6GZH5)
